Transport in Clostridium akagii DSM 12554
Subsystem of EMBL GEMs Clostridium akagii DSM 12554, a genome-scale metabolic model of Clostridium akagii DSM 12554. It holds 86 reactions and 112 genes.
The model file names no subsystems; reactions are grouped by the subsystem or pathway that their identifiers have in BiGG, VMH, KEGG or MetaCyc, so a group may be only a fragment of its pathway.

1. 2  hydroxymethyl phenol transport inout via proton symport
   H+ [extracellular space] + 2 Hydroxymethyl phenol [extracellular space] <-> H+ [cytosol] + 2 Hydroxymethyl phenol [cytosol]

2. 2 Phosphoglycolate transport inout via proton symport
   H+ [extracellular space] + 2-Phosphoglycolate [extracellular space] <-> 2-Phosphoglycolate [cytosol] + H+ [cytosol]

3. 3  AMP transport inout via proton symport
   3'-AMP [extracellular space] + H+ [extracellular space] <-> H+ [cytosol] + 3'-AMP [cytosol]

4. 3  CMP transport in via proton symport
   3'-cmp [extracellular space] + H+ [extracellular space] <-> H+ [cytosol] + 3'-cmp [cytosol]

5. Guanosine 3  phsophate transport inout via proton symport
   3'-GMP [extracellular space] + H+ [extracellular space] <-> H+ [cytosol] + 3'-GMP [cytosol]

6. 3  UMP transport in via proton symport
   3'-UMP [extracellular space] + H+ [extracellular space] <-> H+ [cytosol] + 3'-UMP [cytosol]

7. 6 Phospho D gluconate transport inout via proton symport
   H+ [extracellular space] + 6-Phospho-D-gluconate [extracellular space] <-> 6-Phospho-D-gluconate [cytosol] + H+ [cytosol]

8. L arabinitol transport via passive diffusion
   L Arabinitol [extracellular space] <-> L Arabinitol [cytosol]

9. N-Acetyl-D-glucosamine transport via PEP:Pyr PTS
   Phosphoenolpyruvate [cytosol] + N-Acetyl-D-glucosamine [extracellular space] -> N-Acetyl-D-glucosamine 6-phosphate [cytosol] + Pyruvate [cytosol]
   Genes: WP_026882033.1 and WP_035796193.1 and WP_084156539.1

10. L-alanine transport via ABC system
   ATP [cytosol] + H2O [cytosol] + L-Alanine [extracellular space] -> ADP [cytosol] + L-Alanine [cytosol] + H+ [cytosol] + Phosphate [cytosol]
   Genes: WP_026882670.1 and WP_026882671.1 and WP_026882673.1 and WP_026882674.1 and WP_051624165.1

11. L-arabinose transport via ABC system, EC 3.6.3.17
   ATP [cytosol] + H2O [cytosol] + L-Arabinose [extracellular space] -> ADP [cytosol] + L-Arabinose [cytosol] + H+ [cytosol] + Phosphate [cytosol]
   Genes: WP_084156510.1

12. L-arabinose transport via proton symport
   L-Arabinose [extracellular space] + H+ [extracellular space] <-> L-Arabinose [cytosol] + H+ [cytosol]
   Genes: WP_026883117.1

13. Arbutin transport via PEPPyr PTS
   Phosphoenolpyruvate [cytosol] + Arbutin [extracellular space] -> Arbutin 6-phosphate [cytosol] + Pyruvate [cytosol]
   Genes: WP_026882033.1 and WP_026882206.1 and WP_035796193.1

14. Calcium efflux  via ABC system, EC 3.6.3, 3.6.3.8
   ATP [cytosol] + Calcium [cytosol] + H2O [cytosol] -> ADP [cytosol] + H+ [cytosol] + Phosphate [cytosol] + Calcium [extracellular space]
   Genes: WP_035795129.1

15. Cadmium transport out via ABC system, EC 3.6.3.46
   ATP [cytosol] + Cadmium [cytosol] + H2O [cytosol] -> ADP [cytosol] + H+ [cytosol] + Phosphate [cytosol] + Cadmium [extracellular space]
   Genes: WP_026884794.1 or WP_035795926.1

16. Cadminum transport out via antiport
   Cadmium [cytosol] + H+ [extracellular space] + Potassium [extracellular space] -> H+ [cytosol] + Potassium [cytosol] + Cadmium [extracellular space]
   Genes: WP_035796708.1

17. Cellobiose transport via ATP transporter
   ATP [cytosol] + H2O [cytosol] + Cellobiose [extracellular space] -> ADP [cytosol] + H+ [cytosol] + Phosphate [cytosol] + Cellobiose [cytosol]
   Genes: WP_026882720.1 and WP_026882721.1 and WP_026882722.1 and WP_026882723.1 and WP_026882724.1

18. Cellobiose transport via PEP:Pyr PTS
   Phosphoenolpyruvate [cytosol] + Cellobiose [extracellular space] -> Pyruvate [periplasm] + 6pgg c [cytosol]
   Genes: WP_026881172.1 or WP_026883106.1 or WP_026884734.1

19. Choline transport via ABC system
   ATP [cytosol] + H2O [cytosol] + Choline [extracellular space] -> ADP [cytosol] + Choline [cytosol] + H+ [cytosol] + Phosphate [cytosol]
   Genes: WP_026881899.1 and WP_035795336.1

20. Cobalt transport via ABC system
   ATP [cytosol] + H2O [cytosol] + Co2+ [extracellular space] -> ADP [cytosol] + Co2+ [cytosol] + H+ [cytosol] + Phosphate [cytosol]
   Genes: (WP_026881939.1 and WP_035795510.1) or (WP_026883254.1 and WP_026883255.1 and WP_026883256.1)

21. Copper export via ATPase, EC 3.6.3.4
   ATP [cytosol] + Cu2+ [cytosol] + H2O [cytosol] -> ADP [cytosol] + H+ [cytosol] + Phosphate [cytosol] + Cu2+ [extracellular space]
   Genes: WP_026884661.1 or WP_035795926.1

22. D-alanine transport via proton symport
   D-Alanine [extracellular space] + H+ [extracellular space] <-> D-Alanine [cytosol] + H+ [cytosol]
   Genes: WP_026882456.1

23. Dextrin transport in via proton symport
   H+ [extracellular space] + Dextrin [extracellular space] -> H+ [cytosol] + Dextrin [cytosol]

24. Dipeptide transport via ABC system  cgly
   ATP [cytosol] + H2O [cytosol] + Cys-Gly [extracellular space] -> ADP [cytosol] + Cys-Gly [cytosol] + H+ [cytosol] + Phosphate [cytosol]
   Genes: WP_026884465.1 and WP_026884467.1 and WP_026884468.1 and WP_026884586.1

25. D-serine transport via proton symport
   H+ [extracellular space] + D-Serine [extracellular space] <-> H+ [cytosol] + D-Serine [cytosol]
   Genes: WP_026882456.1

26. Ethanolamine transport inout via proton symport
   Ethanolamine [extracellular space] + H+ [extracellular space] -> Ethanolamine [cytosol] + H+ [cytosol]
   Genes: WP_026884037.1 or WP_026884672.1

27. Iron (II) transport via ABC system
   ATP [cytosol] + H2O [cytosol] + Fe2+ [extracellular space] -> ADP [cytosol] + Fe2+ [cytosol] + H+ [cytosol] + Phosphate [cytosol]
   Genes: WP_026881273.1 or WP_026884893.1 or (WP_026882810.1 and WP_026882812.1) or (WP_026883803.1 and WP_026883804.1)

28. Folate transport via proton simport
   H+ [extracellular space] + Folate [extracellular space] <-> H+ [cytosol] + Folate [cytosol]

29. D-fructose transport via PEP:Pyr PTS
   Phosphoenolpyruvate [cytosol] + D-Fructose [extracellular space] -> D-Fructose 1-phosphate [cytosol] + Pyruvate [cytosol]
   Genes: WP_026883154.1 or WP_026883244.1 or (WP_026882033.1 and WP_026883154.1 and WP_035796193.1)

30. D-gluconate transport via proton symport, reversible
   D-Gluconate [extracellular space] + H+ [extracellular space] <-> D-Gluconate [cytosol] + H+ [cytosol]
   Genes: WP_026883144.1

31. D-glucose transport via PEP:Pyr PTS
   Phosphoenolpyruvate [cytosol] + D-Glucose [extracellular space] -> D-Glucose 6-phosphate [cytosol] + Pyruvate [cytosol]
   Genes: WP_026882275.1

32. L-glutamine transport via ABC system, EC 3.6.3.21
   ATP [cytosol] + H2O [cytosol] + L-Glutamine [extracellular space] -> ADP [cytosol] + L-Glutamine [cytosol] + H+ [cytosol] + Phosphate [cytosol]
   Genes: WP_026883096.1 and WP_026883097.1 and WP_026883098.1 and WP_026883099.1

33. L-glutamate transport via ABC system, EC 3.6.3.21
   ATP [cytosol] + H2O [cytosol] + L-Glutamate [extracellular space] -> ADP [cytosol] + L-Glutamate [cytosol] + H+ [cytosol] + Phosphate [cytosol]
   Genes: WP_026882576.1 and WP_026882577.1

34. Glucan transport via ATP transporter
   ATP [cytosol] + H2O [cytosol] + Beta-1,3/1,4-glucan (Barley, n=6, Glc beta1->3,4 Glc) [extracellular space] -> ADP [cytosol] + H+ [cytosol] + Phosphate [cytosol] + Beta-1,3/1,4-glucan (Barley, n=6, Glc beta1->3,4 Glc) [cytosol]

35. Glucan transport via ATP transporter
   ATP [cytosol] + H2O [cytosol] + Beta-1,3/1,4-glucan (Barley, n=4, Glc beta1->3,4 Glc) [extracellular space] -> ADP [cytosol] + H+ [cytosol] + Phosphate [cytosol] + Beta-1,3/1,4-glucan (Barley, n=4, Glc beta1->3,4 Glc) [cytosol]

36. Glycine betaine transport via ABC system
   ATP [cytosol] + H2O [cytosol] + Glycine betaine [extracellular space] -> ADP [cytosol] + Glycine betaine [cytosol] + H+ [cytosol] + Phosphate [cytosol]
   Genes: WP_026881899.1 and WP_035795336.1

37. Glycine betaine transport via proton symport, reversible
   Glycine betaine [extracellular space] + H+ [extracellular space] <-> Glycine betaine [cytosol] + H+ [cytosol]

38. Sn-Glycerol 3-phosphate transport via ABC system, EC 3.6.3.20
   ATP [cytosol] + H2O [cytosol] + Glycerol 3-phosphate [extracellular space] -> ADP [cytosol] + Glycerol 3-phosphate [cytosol] + H+ [cytosol] + Phosphate [cytosol]
   Genes: WP_026883686.1 and WP_035796205.1 and WP_035796420.1

39. Glycerol transport via uniport (facilitated diffusion)
   Glycerol [extracellular space] -> Glycerol [cytosol]
   Genes: WP_026883921.1

40. Hexadecanoate transport via proton symport
   H+ [periplasm] + Hexadecanoate (n-C16:0) [periplasm] -> H+ [cytosol] + Hexadecanoate (n-C16:0) [cytosol]

41. Hydroquinone transport inout via proton symport
   H+ [extracellular space] + Hydroquinone [extracellular space] <-> H+ [cytosol] + Hydroquinone [cytosol]

42. L-isoleucine transport via ABC system
   ATP [cytosol] + H2O [cytosol] + L-Isoleucine [extracellular space] -> ADP [cytosol] + H+ [cytosol] + L-Isoleucine [cytosol] + Phosphate [cytosol]
   Genes: WP_026882670.1 and WP_026882671.1 and WP_026882673.1 and WP_026882674.1 and WP_051624165.1

43. Inositol transport in via proton symport
   H+ [extracellular space] + Myo-Inositol [extracellular space] <-> H+ [cytosol] + Myo-Inositol [cytosol]
   Genes: WP_026883923.1

44. Potassium ABC transporter, EC 3.6.3.12
   ATP [cytosol] + H2O [cytosol] + Potassium [extracellular space] -> ADP [cytosol] + H+ [cytosol] + Potassium [cytosol] + Phosphate [cytosol]
   Genes: WP_026883770.1 and WP_026883771.1 and WP_026883772.1

45. Potassium transport via uniport (facilitated diffusion)
   Potassium [extracellular space] -> Potassium [cytosol]
   Genes: WP_026881094.1

46. Lactose transport via PEP:Pyr PTS
   Phosphoenolpyruvate [cytosol] + Lactose [extracellular space] -> Pyruvate [cytosol] + Lactose-6-phosphate [cytosol]

47. L-leucine transport via ABC system
   ATP [cytosol] + H2O [cytosol] + L-Leucine [extracellular space] -> ADP [cytosol] + H+ [cytosol] + L-Leucine [cytosol] + Phosphate [cytosol]
   Genes: WP_026882670.1 and WP_026882671.1 and WP_026882673.1 and WP_026882674.1 and WP_051624165.1

48. Laminoribiose transport via ABC-transporter
   ATP [cytosol] + H2O [cytosol] + Laminaribiose [extracellular space] -> ADP [cytosol] + H+ [cytosol] + Phosphate [cytosol] + Laminaribiose [cytosol]
   Genes: WP_026882720.1 and WP_026882721.1 and WP_026882722.1 and WP_026882723.1 and WP_026882724.1

49. MALTHPabc
   ATP [cytosol] + H2O [cytosol] + Maltoheptaose [extracellular space] -> ADP [cytosol] + H+ [cytosol] + Maltoheptaose [cytosol] + Phosphate [cytosol]

50. Maltotriose transport via ABC system, EC 3.6.3
   ATP [cytosol] + H2O [cytosol] + Maltotriose [extracellular space] -> ADP [cytosol] + H+ [cytosol] + Maltotriose [cytosol] + Phosphate [cytosol]

51. D-mannose transport via PEP:Pyr PTS
   Phosphoenolpyruvate [cytosol] + D-Mannose [extracellular space] -> D-Mannose 6-phosphate [cytosol] + Pyruvate [cytosol]
   Genes: WP_026883886.1 or (WP_026882033.1 and WP_026883243.1 and WP_035796193.1)

52. Mannotetraose transport via ABC transporter
   ATP [cytosol] + H2O [cytosol] + Mannotetraose [extracellular space] -> ADP [cytosol] + H+ [cytosol] + Phosphate [cytosol] + Mannotetraose [cytosol]

53. L-methionine transport via ABC system
   ATP [cytosol] + H2O [cytosol] + L-Methionine [extracellular space] -> ADP [cytosol] + H+ [cytosol] + L-Methionine [cytosol] + Phosphate [cytosol]
   Genes: (WP_026881986.1 and WP_026881987.1 and WP_026882844.1) or (WP_026881883.1 and WP_026881884.1 and WP_026881885.1 and WP_026881886.1 and WP_035795502.1)

54. L methionine R oxide transport via ABC system
   ATP [cytosol] + H2O [cytosol] + L methionine R oxide [extracellular space] -> ADP [cytosol] + H+ [cytosol] + Phosphate [cytosol] + L methionine R oxide [cytosol]
   Genes: WP_026881883.1 and WP_026881884.1 and WP_026881885.1 and WP_026881886.1 and WP_035795502.1

55. Magnesium transport in/out via permease (no H+)
   Magnesium [extracellular space] -> Magnesium [cytosol]
   Genes: WP_026882383.1 or WP_026883196.1 or WP_026884649.1

56. Manganese transport via ABC system, EC 3.6.3.35
   ATP [cytosol] + H2O [cytosol] + Mn2+ [extracellular space] -> ADP [cytosol] + H+ [cytosol] + Mn2+ [cytosol] + Phosphate [cytosol]
   Genes: WP_026883677.1

57. Mannitol transport via PEP:Pyr PTS
   Phosphoenolpyruvate [cytosol] + D-Mannitol [extracellular space] -> D-Mannitol 1-phosphate [cytosol] + Pyruvate [cytosol]
   Genes: WP_026882033.1 and WP_026882657.1 and WP_035796193.1

58. Manganese transport in via proton symport
   H+ [extracellular space] + Mn2+ [extracellular space] -> H+ [cytosol] + Mn2+ [cytosol]
   Genes: WP_026882593.1 or WP_026883195.1 or WP_026883839.1

59. Molybdate transport via ABC system, EC 3.6.3.29
   ATP [cytosol] + H2O [cytosol] + Molybdate [extracellular space] -> ADP [cytosol] + H+ [cytosol] + Molybdate [cytosol] + Phosphate [cytosol]
   Genes: (WP_026881942.1 and WP_026881944.1 and WP_035795512.1) or (WP_026881937.1 and WP_026881942.1 and WP_026881944.1 and WP_035795512.1)

60. Nickel transport via ABC system, EC 3.6.3.24
   ATP [cytosol] + H2O [cytosol] + Nickel [extracellular space] -> ADP [cytosol] + H+ [cytosol] + Nickel [cytosol] + Phosphate [cytosol]
   Genes: WP_026882994.1

61. O-antigen unit (O5) translocase
   H+ [periplasm] + Undecaprenyl diphosphate galactose-rhamnose-mannose-abequose-acetyl [cytosol] -> H+ [cytosol] + Undecaprenyl diphosphate galactose-rhamnose-mannose-abequose-acetyl [periplasm]

62. O-antigen unit (O5) translocase
   Undecaprenyl diphosphate galactose-rhamnose-mannose-abequose-acetyl [periplasm] -> Undecaprenyl diphosphate galactose-rhamnose-mannose-abequose-acetyl [extracellular space]

63. Ornithine transport in via proton symport
   H+ [extracellular space] + L Ornithine [extracellular space] -> H+ [cytosol] + L Ornithine [cytosol]
   Genes: WP_026882699.1

64. Pdima translocase
   Phthiocerol dimycocerosate A (Mtb) [cytosol] -> Phthiocerol dimycocerosate A (Mtb) [extracellular space]

65. Phosphate transport via ABC system, EC 3.6.3.27
   ATP [cytosol] + H2O [cytosol] + Phosphate [extracellular space] -> ADP [cytosol] + H+ [cytosol] + 2 Phosphate [cytosol]
   Genes: WP_026882358.1

66. L-proline transport via ABC system
   ATP [cytosol] + H2O [cytosol] + L-Proline [extracellular space] -> ADP [cytosol] + H+ [cytosol] + Phosphate [cytosol] + L-Proline [cytosol]
   Genes: (WP_026881144.1 and WP_026881507.1) or (WP_026881899.1 and WP_035795336.1)

67. Putrescine transport via ABC system, EC 3.6.3.31
   ATP [cytosol] + H2O [cytosol] + Putrescine [extracellular space] -> ADP [cytosol] + H+ [cytosol] + Phosphate [cytosol] + Putrescine [cytosol]
   Genes: WP_026884348.1 and WP_026884349.1 and WP_026884351.1 and WP_035796642.1

68. Agmatine/putrescine antiporter (periplasm)
   Putrescine [cytosol] + Agmatine [periplasm] <-> Agmatine [cytosol] + Putrescine [periplasm]

69. Raffinose transport in via proton symport
   H+ [extracellular space] + Raffinose [extracellular space] -> H+ [cytosol] + Raffinose [cytosol]

70. D-ribose transport via ABC system, EC 3.6.3.17
   ATP [cytosol] + H2O [cytosol] + D-Ribose [extracellular space] -> ADP [cytosol] + H+ [cytosol] + Phosphate [cytosol] + D-Ribose [cytosol]
   Genes: WP_026883514.1 and WP_026883515.1 and WP_026883516.1 and WP_035796323.1

71. Riboflavin transport in via proton symport
   H+ [extracellular space] + Riboflavin [extracellular space] -> H+ [cytosol] + Riboflavin [cytosol]
   Genes: WP_026882177.1

72. Salicin transport via PEP:Pyr PTS
   Phosphoenolpyruvate [cytosol] + Salicin [extracellular space] -> Pyruvate [cytosol] + Salicin 6-phosphate [cytosol]
   Genes: WP_026882033.1 and WP_026882206.1 and WP_035796193.1

73. L serine reversible transport via proton symport
   H+ [extracellular space] + L-Serine [extracellular space] <-> H+ [cytosol] + L-Serine [cytosol]
   Genes: WP_026882456.1

74. Sulfate transport in via proton symport
   H+ [extracellular space] + Sulfate [extracellular space] -> H+ [cytosol] + Sulfate [cytosol]

75. Spermidine transport via ABC system, EC 3.6.3.31
   ATP [cytosol] + H2O [cytosol] + Spermidine [extracellular space] -> ADP [cytosol] + H+ [cytosol] + Phosphate [cytosol] + Spermidine [cytosol]
   Genes: (WP_026881809.1 and WP_026881810.1 and WP_026881811.1 and WP_026881812.1) or (WP_026884348.1 and WP_026884349.1 and WP_026884351.1 and WP_035796642.1)

76. Sulfur diffusion
   Sulfur [extracellular space] <-> Sulfur [cytosol]
   Genes: none (spontaneous)

77. Trehalose transport via PEP:Pyr PTS, EC 2.7.1.69
   Phosphoenolpyruvate [cytosol] + Trehalose [extracellular space] -> Pyruvate [cytosol] + Alpha,alpha'-Trehalose 6-phosphate [cytosol]

78. L tryptophan reversible transport via proton symport
   H+ [extracellular space] + L-Tryptophan [extracellular space] <-> H+ [cytosol] + L-Tryptophan [cytosol]
   Genes: WP_026884833.1

79. Uracil transport in via proton symport
   H+ [extracellular space] + Uracil [extracellular space] -> H+ [cytosol] + Uracil [cytosol]
   Genes: WP_026881295.1 or WP_026881671.1

80. L-valine transport via ABC system
   ATP [cytosol] + H2O [cytosol] + L-Valine [extracellular space] -> ADP [cytosol] + H+ [cytosol] + Phosphate [cytosol] + L-Valine [cytosol]
   Genes: WP_026882670.1 and WP_026882671.1 and WP_026882673.1 and WP_026882674.1 and WP_051624165.1

81. Xanthine transport in via proton symport
   H+ [extracellular space] + Xanthine [extracellular space] -> H+ [cytosol] + Xanthine [cytosol]
   Genes: WP_026881492.1

82. Xylotriose ABC transport
   ATP [cytosol] + H2O [cytosol] + Xylotriose [extracellular space] -> ADP [cytosol] + H+ [cytosol] + Phosphate [cytosol] + Xylotriose [cytosol]

83. Xylobiose ABC transport
   ATP [cytosol] + H2O [cytosol] + Xylobiose [extracellular space] -> ADP [cytosol] + H+ [cytosol] + Phosphate [cytosol] + Xylobiose [cytosol]

84. D-xylose transport in via proton symport
   H+ [extracellular space] + D-Xylose [extracellular space] -> H+ [cytosol] + D-Xylose [cytosol]
   Genes: WP_026882379.1

85. Zinc transport out via antiport
   Zinc [cytosol] + H+ [extracellular space] + Potassium [extracellular space] -> H+ [cytosol] + Potassium [cytosol] + Zinc [extracellular space]
   Genes: WP_035796708.1

86. Zinc transport via ABC system, EC 3.6.3.5
   ATP [cytosol] + H2O [cytosol] + Zinc [extracellular space] -> ADP [cytosol] + H+ [cytosol] + Phosphate [cytosol] + Zinc [cytosol]
   Genes: WP_026883677.1 or (WP_026882007.1 and WP_026882099.1 and WP_026882100.1) or (WP_026882099.1 and WP_026882100.1 and WP_026882183.1)